Transport, extracellular in Streptomyces xiamenensis 318
Subsystem of EMBL GEMs Streptomyces xiamenensis 318, a genome-scale metabolic model of Streptomyces xiamenensis 318. It holds 24 reactions and 18 genes.
The model file names no subsystems; reactions are grouped by the subsystem or pathway that their identifiers have in BiGG, VMH, KEGG or MetaCyc, so a group may be only a fragment of its pathway.

1. Acetoacetate transport via proton symport
   Acetoacetate [extracellular space] + H+ [extracellular space] <=> Acetoacetate [cytosol] + H+ [cytosol]

2. Acetaldehyde reversible transport
   Acetaldehyde [extracellular space] <=> Acetaldehyde [cytosol]
   Genes: none (spontaneous)

3. Alanine-Sodium symporter
   L-Alanine [extracellular space] + Sodium [extracellular space] => L-Alanine [cytosol] + Sodium [cytosol]
   Genes: SXIM_RS19320 [WP_030736915_1]

4. D arabinose reversible transport
   D Arabinose [extracellular space] <=> D Arabinose [cytosol]

5. Benzoate transport (diffusion)
   Benzoate [extracellular space] <=> Benzoate [cytosol]
   Genes: none (spontaneous)

6. CO2 transporter via diffusion
   CO2 [extracellular space] <=> CO2 [cytosol]
   Genes: none (spontaneous)

7. Deoxyribose transport via ABC system
   ATP [cytosol] + H2O [cytosol] + Deoxyribose [extracellular space] => ADP [cytosol] + H+ [cytosol] + Phosphate [cytosol] + Deoxyribose [cytosol]

8. Glyceraldehyde facilitated diffusion
   D-Glyceraldehyde [extracellular space] <=> D-Glyceraldehyde [cytosol]
   Genes: SXIM_RS02420 [WP_030727465_1]

9. Glycerol transport via channel
   Glycerol [cytosol] <=> Glycerol [extracellular space]
   Genes: SXIM_RS02420 [WP_030727465_1]

10. Guanine reversible transport via proton symport
   Guanine [extracellular space] + H+ [extracellular space] => Guanine [cytosol] + H+ [cytosol]
   Genes: SXIM_RS04185 [WP_030733887_1]

11. H2O transport via diffusion
   H2O [extracellular space] <=> H2O [cytosol]
   Genes: none (spontaneous)

12. H2St
   Hydrogen sulfide [extracellular space] <=> Hydrogen sulfide [cytosol]
   Genes: none (spontaneous)

13. Hypoxanthine reversible transport via proton symport
   H+ [extracellular space] + Hypoxanthine [extracellular space] => H+ [cytosol] + Hypoxanthine [cytosol]
   Genes: SXIM_RS04185 [WP_030733887_1]

14. Potassium reversible transport  via proton symport
   H+ [extracellular space] + Potassium [extracellular space] => H+ [cytosol] + Potassium [cytosol]
   Genes: WP_043176799.1 or SXIM_RS16355 [WP_046724517_1] or (WP_043176799.1 and WP_078847074.1)

15. Sodium proton antiporter  HNA is 11
   Sodium [cytosol] + H+ [extracellular space] => H+ [cytosol] + Sodium [extracellular space]
   Genes: SXIM_RS02840 [WP_030727707_1] or SXIM_RS04965 [WP_030734295_1] or mnhG [WP_030737942_1] or SXIM_RS26770 [WP_030737951_1] or SXIM_RS26775 [WP_046725309_1] or SXIM_RS26780 [WP_046725310_1]

16. Ammonia reversible transport
   Ammonium [extracellular space] <=> Ammonium [cytosol]
   Genes: WP_078635858.1 (can also be spontaneous)

17. NMN permease
   NMN [extracellular space] => NMN [cytosol]
   Genes: SXIM_RS01565 [WP_030726998_1]

18. NO transport (diffusion)
   Nitric oxide [extracellular space] <=> Nitric oxide [cytosol]

19. O2 transport  diffusion
   O2 [extracellular space] <=> O2 [cytosol]
   Genes: none (spontaneous)

20. Phosphate reversible transport via symport
   H+ [extracellular space] + Phosphate [extracellular space] <=> H+ [cytosol] + Phosphate [cytosol]
   Genes: SXIM_RS21045 [WP_030733705_1]

21. Pantothenate reversible transport via proton symport
   H+ [extracellular space] + (R)-Pantothenate [extracellular space] <=> H+ [cytosol] + (R)-Pantothenate [cytosol]
   Genes: WP_046725569.1

22. L proline reversible transport via proton symport
   H+ [extracellular space] + L-Proline [extracellular space] <=> H+ [cytosol] + L-Proline [cytosol]
   Genes: SXIM_RS11860 [WP_030735248_1]

23. Succinate transport via proton symport
   H+ [extracellular space] + Succinate [extracellular space] <=> H+ [cytosol] + Succinate [cytosol]
   Genes: SXIM_RS08165 [WP_046723458_1]

24. Urea transport via facilitate diffusion
   Urea [extracellular space] <=> Urea [cytosol]
   Genes: SXIM_RS02420 [WP_030727465_1]

Genes: SXIM_RS19320, SXIM_RS02420, SXIM_RS04185, WP_043176799.1, SXIM_RS16355, WP_078847074.1, SXIM_RS02840, SXIM_RS04965, mnhG, SXIM_RS26770, SXIM_RS26775, SXIM_RS26780, WP_078635858.1, SXIM_RS01565, SXIM_RS21045, WP_046725569.1, SXIM_RS11860, SXIM_RS08165